Organism: Gallus gallus

Ligands in cell-cell communication lists:
1. GNRH1 (Progonadoliberin-1): listed by ConnectomeDB2025; inferred from the human pair; PMID 17452338

Receptor: GNRHR